Organism: Rattus norvegicus (translated from human by orthology)
Evidence: text mining, prediction, high-throughput screens or automatic expansion of pathway diagrams; not curated as such by hand

Text-mined or predicted regulation:
Myc (Myc proto-oncogene protein) induces transcription of [this gene product] [ExTRI; PMID 18158869]
Sp1 (Transcription factor Sp1) induces transcription of [this gene product] [ExTRI; PMID 23291272]
Tbp induces transcription of [this gene product] [ExTRI; PMID 23494474]
Transcription factors without a cited paper, each regulates transcription of [this gene product]: A0A0G2K331 [ARACNe-GTEx, ReMap, DoRothEA confidence C]; A0A8I5ZMQ8, Ets1, Fos, Hnf4a, Mitf, Tal1 [PAZAR, DoRothEA confidence D]; Bach2, Brf2, Clock, Foxk2, Kmt2b, Nfe2, Pknox1, Zfp318 [ReMap, DoRothEA confidence D]; E2f4 [ARACNe-GTEx, PAZAR, DoRothEA confidence D]

Target: A0A8I6GE99
Identifier: A0A8I6GE99